Organism: Coffea canephora

Inferred computationally, by protein orthology, from the curated rice pathway; names of forms and residue numbers follow that pathway's proteins.

Steps in order:

1. pantoyl lactone+beta-alanine->pantothenate
Inputs: pantoyl lactone + b-Ala
Outputs: PanK
Takes place in: cytosol
Catalysed by: GSCOC_T00016351001, pantoate-beta-alanine ligase activity (EC 6.3.2.1)
Where:
  pantoyl lactone = (R)-pantolactone
  b-Ala = beta-alanine zwitterion
  PanK = (R)-pantothenate
Next: step 2

2. Pantothenate kinase
Inputs: PanK + ATP
Outputs: ADP + PPanK
Takes place in: cytosol
Catalysed by: Pantothenate kinase.
Where:
  PPanK = (R)-4'-phosphonatopantothenate(3-)
  Pantothenate kinase. = any of GSCOC_T00040991001, GSCOC_T00035951001, Homologues of pantothenate kinase (LOC_OS09G32820.1)
  Homologues of pantothenate kinase (LOC_OS09G32820.1) = any of GSCOC_T00019148001, GSCOC_T00019149001
Follows, from another pathway: Pantoate--beta-alanine ligase

Genes (5): GSCOC_T00016351001, GSCOC_T00019148001, GSCOC_T00019149001, GSCOC_T00035951001, GSCOC_T00040991001

These steps make up the pathway: Pantothenate and coenzyme A biosynthesis III
Plant Reactome R-CCN-1119394

Parent pathway: Cofactor biosyntheses